Organism: Zea mays
Source: MapMan bin assignment (PLAZA 5.0)

Genes assigned to this bin (8):
- LOC100280602 (phytosulfokines 5)
- LOC100280749 (phytosulfokines 1)
- LOC100281314 (uncharacterized LOC100281314)
- LOC100282380 (phytosulfokines 2)
- LOC100284542 (phytosulfokines 2)
- LOC103639401 (phytosulfokines 2-like)
- LOC103648075 (phytosulfokines)
- LOC606469 (phytosulfokine peptide precursor 1)

MapMan bin: Phytohormone action > signalling peptides > NCRP (non-cysteine-rich-peptide) category > phytosulfokine activity > pythosulfokine precursor polypeptide (PSK)
Identifier: 11.10.1.2.1
Parent bin: Phytohormone action > signalling peptides > NCRP (non-cysteine-rich-peptide) category > phytosulfokine activity
